# Phenazine biosynthesis - Delftia acidovorans
KEGG pathway dac00405
Organism: Delftia acidovorans (Prokaryotes > Bacteria > Betaproteobacteria > Delftia)
Genes are placed on KEGG's reference pathway by orthology. The organism may not use every step.
Class: Metabolism > Biosynthesis of other secondary metabolites

## Reactions
  5-Methylphenazine-1-carboxylate => Pyocyanine. 5-Methylphenazine-1-carboxylate + NADH + Oxygen <=> Pyocyanine + NAD+ + CO2 + H2O (R11346, EC 1.14.13.218). Catalysed by 5-methylphenazine-1-carboxylate 1-monooxygenase: Daci_3698, Daci_4386.
  Chorismate => Anthranilate. Chorismate + L-Glutamine <=> Anthranilate + Pyruvate + L-Glutamate (R00986, EC 4.1.3.27). Catalysed by anthranilate synthase component I: Daci_0752; anthranilate synthase component II: Daci_0768.
  Phenazine-1-carboxylate => 1-Hydroxyphenazine. Phenazine-1-carboxylate + NADH + Oxygen + H+ <=> 1-Hydroxyphenazine + NAD+ + CO2 + H2O (R11578, EC 1.14.13.218). Catalysed by 5-methylphenazine-1-carboxylate 1-monooxygenase: Daci_3698, Daci_4386.
